MapMan bin: Lipid metabolism > glycerolipid biosynthesis > phosphatidate > plastidial phosphatidate biosynthesis > lysophosphatidate acyltransferase (ATS2)
Species: Erigeron canadensis
Database: MapMan bin assignment (PLAZA 5.0)
Identifier: 5.2.1.1.3
Parent bin: Lipid metabolism > glycerolipid biosynthesis > phosphatidate > plastidial phosphatidate biosynthesis

Genes assigned to this bin (1):
- ECA238G3803
